Pathway: Valine, leucine and isoleucine biosynthesis - Pieris brassicae (large cabbage white)
KEGG pathway pbx00290
Organism: Pieris brassicae (large cabbage white) (Eukaryotes > Animals > Insects > Lepidoptera)
Genes are placed on KEGG's reference pathway by orthology. The organism may not use every step.
Class: Metabolism > Amino acid metabolism

## Reactions
- 3-Methyl-2-oxobutanoic acid => L-Valine. L-Valine + 2-Oxoglutarate <=> 3-Methyl-2-oxobutanoic acid + L-Glutamate (R01214, EC 2.6.1.42). Catalysed by branched-chain amino acid aminotransferase: Bcat (123714873).
- (S)-3-Methyl-2-oxopentanoic acid => L-Isoleucine. L-Isoleucine + 2-Oxoglutarate <=> (S)-3-Methyl-2-oxopentanoic acid + L-Glutamate (R02199, EC 2.6.1.42). Catalysed by branched-chain amino acid aminotransferase: Bcat.
- L-Threonine => 2-Oxobutanoate. L-Threonine <=> 2-Oxobutanoate + Ammonia (R00996, EC 4.3.1.19). Catalysed by threonine dehydratase: 123720332, 123720333, 123720482, 123720483, 123720491.
- L-Leucine <=> 4-Methyl-2-oxopentanoate. L-Leucine + 2-Oxoglutarate <=> 4-Methyl-2-oxopentanoate + L-Glutamate (R01090, EC 2.6.1.42). Catalysed by branched-chain amino acid aminotransferase: Bcat.
